Nucleotide Metabolism in Nocardiopsis sinuspersici UTMC102
Subsystem of EMBL GEMs Nocardiopsis sinuspersici UTMC102, a genome-scale metabolic model of Nocardiopsis sinuspersici UTMC102. It holds 3 reactions and 3 genes.
The model file names no subsystems; reactions are grouped by the subsystem or pathway that their identifiers have in BiGG, VMH, KEGG or MetaCyc, so a group may be only a fragment of its pathway.

1. Adenylate kinase (Inorganic triphosphate) (ADK2), EC 2.7.4.3
   AMP + Inorganic triphosphate <=> ADP + Diphosphate  (cytosol)
   Genes: WP_077693180.1

2. CTP synthase  NH3 (CTPS1), EC 6.3.4.2
   ATP + Ammonium + UTP => ADP + CTP + 2 H+ + Phosphate  (cytosol)
   Genes: WP_077689585.1

3. 5-Methylcytosine aminohydrolase (MCSNAH), EC 3.5.4.1
   H+ + H2O + 5-Methylcytosine <=> Ammonium + Thymine  (cytosol)
   Genes: WP_077692629.1

Genes: WP_077693180.1, WP_077689585.1, WP_077692629.1